Galactose metabolism in Algoriphagus aquimarinus

Class: Carbohydrate metabolism. Proteins placed by automatic annotation (unreviewed entries).

Member: UDP-glucose 4-epimerase (EC 5.1.3.2). Genes: SAMN04489723_109126 (A0A1I1ATM3)
  UDP-alpha-D-glucose = UDP-alpha-D-galactose [RHEA:22168]
